Adenosylcobalamin biosynthesis in Yoonia vestfoldensis SKA53

Class: Cofactor biosynthesis. Proteins placed by automatic annotation (unreviewed entries).

Sub-pathway: cob(II)yrinate a,c-diamide from precorrin-2 (aerobic route)
Step 9 of 10: hydrogenobyrinic acid a,c-diamide synthase (glutamine-hydrolyzing) (EC 6.3.5.9). Genes: cobB (SKA53_03151, A3V4F3)
  hydrogenobyrinate + 2 L-glutamine + 2 ATP + 2 H2O = hydrogenobyrinate a,c-diamide + 2 L-glutamate + 2 ADP + 2 phosphate + 2 H(+) [RHEA:12544]

Sub-pathway: cob(II)yrinate a,c-diamide from sirohydrochlorin (anaerobic route)
Step 6 of 10: cobalt-precorrin-5B (C(1))-methyltransferase (EC 2.1.1.195). Genes: cbiD (SKA53_03161, A3V4F5)
  Co-precorrin-5B + S-adenosyl-L-methionine = Co-precorrin-6A + S-adenosyl-L-homocysteine [RHEA:26285]

Sub-pathway: adenosylcobalamin from cob(II)yrinate a,c-diamide
Step 2 of 7: corrinoid adenosyltransferase (EC 2.5.1.17). Genes: SKA53_13193 (A3V363)
  2 cob(II)yrinate a,c diamide + reduced [electron-transfer flavoprotein] + 2 ATP = 2 adenosylcob(III)yrinate a,c-diamide + 2 triphosphate + oxidized [electron-transfer flavoprotein] + 3 H(+) [RHEA:11528]
  2 cob(II)alamin + reduced [electron-transfer flavoprotein] + 2 ATP = 2 adenosylcob(III)alamin + 2 triphosphate + oxidized [electron-transfer flavoprotein] + 3 H(+) [RHEA:28671]
Step 2 of 7: corrinoid adenosyltransferase (EC 2.5.1.17). Genes: SKA53_10094 (A3V171)
  2 cob(II)alamin + reduced [electron-transfer flavoprotein] + 2 ATP = 2 adenosylcob(III)alamin + 2 triphosphate + oxidized [electron-transfer flavoprotein] + 3 H(+) [RHEA:28671]
  2 cob(II)yrinate a,c diamide + reduced [electron-transfer flavoprotein] + 2 ATP = 2 adenosylcob(III)yrinate a,c-diamide + 2 triphosphate + oxidized [electron-transfer flavoprotein] + 3 H(+) [RHEA:11528]
Step 5 of 7: adenosylcobinamide-phosphate guanylyltransferase (EC 2.7.7.62); adenosylcobinamide kinase (EC 2.7.1.156). Genes: SKA53_14771 (A3V5A2)
  adenosylcob(III)inamide phosphate + GTP + H(+) = adenosylcob(III)inamide-GDP + diphosphate [RHEA:22712]
  adenosylcob(III)inamide + GTP = adenosylcob(III)inamide phosphate + GDP + H(+) [RHEA:15765]
  adenosylcob(III)inamide + ATP = adenosylcob(III)inamide phosphate + ADP + H(+) [RHEA:15769]
Step 7 of 7: adenosylcobinamide-GDP ribazoletransferase (EC 2.7.8.26). Genes: cobS (SKA53_07436, A3V6Q3)
  alpha-ribazole + adenosylcob(III)inamide-GDP = adenosylcob(III)alamin + GMP + H(+) [RHEA:16049]
  alpha-ribazole 5'-phosphate + adenosylcob(III)inamide-GDP = adenosylcob(III)alamin 5'-phosphate + GMP + H(+) [RHEA:23560]

Not placed at a step:
Other members. Genes: cobD (SKA53_10054, A3V176), SKA53_10019 (A3V182), SKA53_09999 (A3V190), SKA53_10004 (A3V191), SKA53_10009 (A3V192), SKA53_10014 (A3V193), SKA53_03166 (A3V4F6), cobQ (SKA53_15271, A3V5K2)
